Agmatine biosynthesis in Pyxidicoccus fallax

Class: Amine and polyamine biosynthesis. Proteins placed by automatic annotation (unreviewed entries).

Sub-pathway: agmatine from L-arginine
Step 1 of 1: arginine decarboxylase (EC 4.1.1.19). Genes: speA (HG543_51080, A0A848M0V2)
  L-arginine + H(+) = agmatine + CO2 [RHEA:17641]
